Pyrimidine salvage in Idiomarina loihiensis L2TR

Genome GCF_000008465.1 (Gammaproteobacteria); 5 of 11 orthologous groups present.

- Udk, Uridine kinase (COG0572; EC 2.7.1.48): IL_RS07865 (WP_011234778.1, 210 aa)
- DeoA, Thymidine phosphorylase (COG0213; EC 2.4.2.4): IL_RS09660 (WP_011235114.1, 446 aa)
- NrdB, Ribonucleotide reductase beta subunit (COG0208; EC 1.17.4.1): IL_RS07000 (WP_011234610.1, 377 aa)
- NrdA, Ribonucleotide reductase alpha subunit (COG0209; EC 1.17.4.1): IL_RS06995 (WP_011234609.1, 776 aa)
- Tdk, Thymidine kinase (COG1435; EC 2.7.1.21): IL_RS01845 (WP_011233622.1, 193 aa)
Not found in this genome: Cdd (COG0295), SsnA (COG0402), Upp (COG0035), PyrR (COG2065), Udp (COG2820), URH1 (COG1957)
